Organism: Luteimicrobium subarcticum. Proteins placed by automatic annotation (unreviewed entries).

Sub-pathway: L-homocysteine from O-succinyl-L-homoserine
Step 1 of 1. Genes: metZ (CLV34_1265, A0A2M8WS88)
  O-succinyl-L-homoserine + hydrogen sulfide = L-homocysteine + succinate [RHEA:27826]

Sub-pathway: L-homoserine from L-aspartate
Step 1 of 3: aspartate kinase (EC 2.7.2.4). Genes: CLV34_2452 (A0A2M8W6I3)
  L-aspartate + ATP = 4-phospho-L-aspartate + ADP [RHEA:23776]
Step 2 of 3: aspartate-semialdehyde dehydrogenase (EC 1.2.1.11). Genes: asd (CLV34_2451, A0A2M8W6H7)
  L-aspartate 4-semialdehyde + phosphate + NADP(+) = 4-phospho-L-aspartate + NADPH + H(+) [RHEA:24284]
Step 3 of 3: homoserine dehydrogenase (EC 1.1.1.3). Genes: CLV34_3257 (A0A2M8W1L1)
  L-homoserine + NAD(+) = L-aspartate 4-semialdehyde + NADH + H(+) [RHEA:15757]
  L-homoserine + NADP(+) = L-aspartate 4-semialdehyde + NADPH + H(+) [RHEA:15761]

Sub-pathway: L-methionine from L-homocysteine (MetH route)
Step 1 of 1: methionine synthase (EC 2.1.1.13). Genes: CLV34_2924 (A0A2M8W491)
  (6S)-5-methyl-5,6,7,8-tetrahydrofolate + L-homocysteine = (6S)-5,6,7,8-tetrahydrofolate + L-methionine [RHEA:11172]

Sub-pathway: O-acetyl-L-homoserine from L-homoserine
Step 1 of 1: homoserine O-acetyltransferase (EC 2.3.1.31). Genes: metXA (CLV34_1412, A0A2M8WSK9)
  L-homoserine + acetyl-CoA = O-acetyl-L-homoserine + CoA [RHEA:13701]

Not placed at a step:
Other members. Genes: CLV34_2267 (A0A2M8WJD2)

Pathway: L-methionine biosynthesis via de novo pathway (amino-acid biosynthesis) in Luteimicrobium subarcticum.
